EMBL GEMs Coleofasciculus chthonoplastes PCC 7420: Glyoxylate and dicarboxylate metabolism
Organism: Coleofasciculus chthonoplastes PCC 7420
5 reactions and 8 genes.
The model file names no subsystems; reactions are grouped by the subsystem or pathway that their identifiers have in BiGG, VMH, KEGG or MetaCyc, so a group may be only a fragment of its pathway.

- Formate [cytosol] + 2 Ferricytochrome c6 [periplasm] => CO2 [cytosol] + H+ [cytosol] + 2 Ferrocytochrome c6 [periplasm]. Formate Dehydrogenase (ferrocytochrome c6) (periplasm), encoded by WP_044211069.1.
- Glycolate + O2 => Glyoxylate + Hydrogen peroxide in the cytosol. Glycolate oxidase (EC 1.1.3.15), encoded by (WP_006102120.1 and WP_006105584.1 and WP_006105596.1) or (WP_006102744.1 and WP_006105584.1 and WP_006105596.1).
- Glyoxylate + H2O + NAD+ => 2 H+ + NADH + Oxalate in the cytosol. Glyoxylate oxidase, encoded by WP_006098251.1.
- Glyoxylate + H2O + O2 => H+ + Hydrogen peroxide + Oxalate in the cytosol. Glyoxylate dehydrogenase (EC 1.2.3.5), encoded by WP_006098952.1.
- Glyoxylate + L-Serine <=> Glycine + Hydroxypyruvate in the cytosol. Serine-glyoxilate aminotransferase (EC 2.6.1.45), encoded by WP_006100169.1.

Genes: WP_044211069.1, WP_006098251.1, WP_006098952.1, WP_006102120.1, WP_006105584.1, WP_006105596.1, WP_006102744.1, WP_006100169.1